A KEGG organism pathway
Organism: Mycobacterium haemophilum (Prokaryotes > Bacteria > Actinomycetota > Mycobacterium)
Derived from the reference map by orthology, which does not show that the pathway is active here.

Reactions
L-Asparaginyl-tRNA(Asn) => L-Aspartyl-tRNA(Asn). L-Asparaginyl-tRNA(Asn) + L-Glutamate + Orthophosphate + ADP <=> L-Aspartyl-tRNA(Asn) + L-Glutamine + ATP + H2O (R04212, EC 6.3.5.6). Catalysed by aspartyl-tRNA(Asn)/glutamyl-tRNA(Gln) amidotransferase subunit A: B586_15735; aspartyl-tRNA(Asn)/glutamyl-tRNA(Gln) amidotransferase subunit B: B586_15725; aspartyl-tRNA(Asn)/glutamyl-tRNA(Gln) amidotransferase subunit C: B586_15740.
Glutaminyl-tRNA => L-Glutamyl-tRNA(Gln). Glutaminyl-tRNA + L-Glutamate + Orthophosphate + ADP <=> L-Glutamyl-tRNA(Gln) + L-Glutamine + ATP + H2O (R03905, EC 6.3.5.7). Catalysed by aspartyl-tRNA(Asn)/glutamyl-tRNA(Gln) amidotransferase subunit A: B586_15735; aspartyl-tRNA(Asn)/glutamyl-tRNA(Gln) amidotransferase subunit B: B586_15725; aspartyl-tRNA(Asn)/glutamyl-tRNA(Gln) amidotransferase subunit C: B586_15740.
L-Glutamate => L-Glutamyl-tRNA(Glu). tRNA(Glu) + L-Glutamate + ATP <=> L-Glutamyl-tRNA(Glu) + Diphosphate + AMP (R05578, EC 6.1.1.17). Catalysed by glutamyl-tRNA synthetase: B586_15655.

Other genes on the map
B586_02520: tRNA-Ala [K14218]
B586_06500: tRNA-Ala [K14218]
B586_16130: tRNA-Ala [K14218]
B586_03195: tRNA-Arg [K14219]
B586_06080: tRNA-Arg [K14219]
B586_08075: tRNA-Arg [K14219]
B586_08715: tRNA-Arg [K14219]
B586_09380: tRNA-Asn [K14220]
B586_05510: tRNA-Asp [K14221]
B586_14315: tRNA-Cys [K14222]
B586_06720: tRNA-Gln [K14223]
B586_15650: tRNA-Gln [K14223]
B586_05505: tRNA-Glu [K14224]
B586_15645: tRNA-Glu [K14224]
B586_00685: tRNA-Gly [K14225]
B586_08820: tRNA-Gly [K14225]
B586_14310: tRNA-Gly [K14225]
B586_08545: tRNA-His [K14226]
B586_02525: tRNA-Ile [K14227]
B586_02400: tRNA-Leu [K14228]
B586_06880: tRNA-Leu [K14228]
B586_08380: tRNA-Leu [K14228]
B586_10480: tRNA-Leu [K14228]
B586_12660: tRNA-Leu [K14228]
B586_05500: tRNA-Lys [K14229]
B586_08535: tRNA-Lys [K14229]
B586_09560: tRNA-Met [K14230]
B586_16995: tRNA-Met [K14230]
B586_19040: tRNA-Met [K14230]
B586_05515: tRNA-Phe [K14231]
B586_03925: tRNA-Pro [K14232]
B586_08825: tRNA-Pro [K14232]
B586_12250: tRNA-Pro [K14232]
B586_03165: tRNA-Ser [K14233]
B586_03190: tRNA-Ser [K14233]
B586_03395: tRNA-Ser [K14233]
B586_03635: tRNA-Ser [K14233]
B586_04140: tRNA-Thr [K14234]
B586_05000: tRNA-Thr [K14234]
B586_19045: tRNA-Thr [K14234]
B586_19015: tRNA-Trp [K14235]
B586_19170: tRNA-Tyr [K14236]
B586_09935: tRNA-Val [K14237]
B586_14305: tRNA-Val [K14237]
B586_14320: tRNA-Val [K14237]

This pathway is Aminoacyl-tRNA biosynthesis - Mycobacterium haemophilum.
KEGG pathway mhad00970
Class: Genetic Information Processing > Translation
